Organism: Zea mays
Source: MapMan bin assignment (MapMan store resource 537)

Genes assigned to this bin (1):
- LOC100280392 (Electron transfer flavoprotein-ubiquinone oxidoreductase mitochondrial)

MapMan bin: Amino acid metabolism > amino acid degradation > branched-chain amino acids > acyl-CoA dehydrogenase oxidation > electron transfer flavoprotein-ubiquinone oxidoreductase (ETF-QO)
Identifier: 4.6.7.8.2
Parent bin: Amino acid metabolism > amino acid degradation > branched-chain amino acids > acyl-CoA dehydrogenase oxidation
